Clusters of the STRING functional association network
Organism: Bos taurus

Mixed, incl. Protein dopey, and Repeated motif present between transmembrane helices in cystinosin, yeast ERS1p, mannose-P-dolichol utilization defect 1, and other hypothetical proteins.: RESF1, ATP9B, MON2, DOP1B, DOP1A, KIAA0355, ENSBTAP00000068879, SLC66A2
Mixed, incl. Protein Yip5/YIPF1/YIPF2, and Histone acetyltransferase binding: ECD, STK32C, YIPF1, C23H6orf226, CDRT4
Mostly uncharacterized, incl. Dapper, and Negative regulation of osteoclast differentiation: GPATCH1, ALPK3, CLSTN2, TBRG4, C1QL1, LMTK3, ZNF792, NIBAN1, FAM81A, CAPN15, ZNF236, CA8, F1MYF8_BOVIN, F1MHQ7_BOVIN, WDR44, DACT1, PLEKHF2, HES2, TCTA, BOD1L1, MAST4, SESTD1, WDR88, KIAA1257, DACT3-2, HMX1, KIAA1671, C2CD4D, TNIP3, ELFN1, WDR83, CCDC174, TRABD2B, ZNRD2, FAM135A, ATP8B2, TNS3, C4H7orf25, OR5B17, ENSBTAP00000067541, WDCP, LRRC17, ZNF180, DACT3
Mostly uncharacterized, incl. Mitochondrial mRNA processing, and Tankyrase 1-binding protein-like: GPATCH1, ALPK3, CLSTN2, TBRG4, ZNF792, CAPN15, WDR44, DACT1, BOD1L1, MAST4, SESTD1, WDR88, KIAA1671, WDR83, CCDC174, ZNRD2, ATP8B2, TNS3, C4H7orf25, OR5B17, ENSBTAP00000067541, WDCP, LRRC17, ZNF180
Mostly uncharacterized, incl. Mitochondrial mRNA processing, and Tankyrase 1-binding protein-like: GPATCH1, ALPK3, CLSTN2, TBRG4, BOD1L1, WDR88, KIAA1671, WDR83, CCDC174, ZNRD2, ATP8B2, TNS3, C4H7orf25, OR5B17
Mixed, incl. Calsyntenin, and Tensin-like, SH2 domain: ALPK3, CLSTN2, BOD1L1, CCDC174, ATP8B2, TNS3
Mixed, incl. Tankyrase 1-binding protein-like, and Beta-propeller repeat: GPATCH1, WDR88, KIAA1671, WDR83, C4H7orf25
Mixed, incl. Tongue Cancer Chemotherapy Resistant Protein 1, and Regulation of beta-catenin-TCF complex assembly: ZNF792, CAPN15, WDR44, DACT1, MAST4, SESTD1, ENSBTAP00000067541, WDCP, LRRC17, ZNF180
Mixed, incl. Domain of unknown function (DUF1908), and Calpain-like thiol protease family.: ZNF792, CAPN15, MAST4, WDCP, ZNF180
Mostly uncharacterized, incl. Dapper, and Lipase-like: C1QL1, LMTK3, NIBAN1, FAM81A, ZNF236, CA8, F1MYF8_BOVIN, F1MHQ7_BOVIN, PLEKHF2, HES2, TCTA, KIAA1257, DACT3-2, HMX1, C2CD4D, TNIP3, ELFN1, TRABD2B, FAM135A, DACT3
Mixed, incl. Lipase-like, and Protein FAM81: NIBAN1, FAM81A, HES2, KIAA1257, TNIP3, FAM135A
Mixed, incl. Dapper, and Climbing fiber: C1QL1, LMTK3, PLEKHF2, TCTA, DACT3-2, HMX1, C2CD4D, ELFN1, TRABD2B, DACT3
Mixed, incl. Phafin, PH domain, and C2 calcium-dependent domain-containing protein 4C/4D: LMTK3, PLEKHF2, HMX1, C2CD4D, ELFN1
Dapper, and Climbing fiber: C1QL1, TCTA, DACT3-2, TRABD2B, DACT3
Mostly uncharacterized, incl. PKC-activated protein phosphatase-1 inhibitor, and Methyltransferase type 11: TMEM126A, CAMKV, LYPD1, ZNF713, PRR14, GALNT16, TMEM8B, UBTD1, ANKRD2, OSBPL7, TAPBPL, DLC1, ERMP1, TMEM109, EXOG, SLC16A13, TASP1, METTL7A, PRR22, E1B7I6_BOVIN, PRSS53, PCDHGA3, LDAH, ZZEF1, ZNF623, SCAMP4, ZFAND2A, TMEM18, ENSBTAP00000061548, TMEM41A, HS1BP3, CEBPZOS, DUS3L, LOC617463, WDR54, TNS2, NXPE3, KIAA2026, PRR15L
Mostly uncharacterized, incl. Methyltransferase type 11, and Tantalus-like: TMEM126A, CAMKV, LYPD1, ZNF713, PRR14, GALNT16, TMEM8B, OSBPL7, TAPBPL, DLC1, TMEM109, EXOG, METTL7A, PRR22, PRSS53, PCDHGA3, LDAH, ZZEF1, ZNF623, SCAMP4, ZFAND2A, TMEM18, ENSBTAP00000061548, TMEM41A, HS1BP3, CEBPZOS, DUS3L, WDR54, TNS2, NXPE3, PRR15L
Mostly uncharacterized, incl. Methyltransferase type 11, and Tantalus-like: TMEM126A, CAMKV, LYPD1, ZNF713, PRR14, GALNT16, TMEM8B, OSBPL7, TAPBPL, DLC1, TMEM109, EXOG, METTL7A, PRSS53, LDAH, ZNF623, TMEM18, ENSBTAP00000061548, TMEM41A, HS1BP3, CEBPZOS, TNS2, NXPE3, PRR15L
Mostly uncharacterized, incl. Tantalus-like, and Proline-rich protein 15: CAMKV, LYPD1, ZNF713, PRR14, GALNT16, TMEM8B, OSBPL7, TAPBPL, DLC1, PRSS53, LDAH, ZNF623, TMEM18, HS1BP3, TNS2, NXPE3, PRR15L
Mostly uncharacterized, incl. Proline-rich protein 15, and MHC class I protein complex binding: LYPD1, GALNT16, OSBPL7, TAPBPL, DLC1, LDAH, ZNF623, TMEM18, HS1BP3, TNS2, NXPE3, PRR15L
Mixed, incl. MHC class I protein complex binding, and Acetylcholine receptor inhibitor activity: LYPD1, GALNT16, TAPBPL, TMEM18, NXPE3
Mixed, incl. Tantalus-like, and Regulation of modification of postsynaptic structure: CAMKV, ZNF713, PRR14, TMEM8B, PRSS53
Mixed, incl. Transmembrane protein 126, and Transmembrane protein 41A/B: TMEM126A, TMEM109, METTL7A, ENSBTAP00000061548, TMEM41A
Mixed, incl. Histone reader activity, and Lipid tube assembly: PCDHGA3, ZZEF1, SCAMP4, ZFAND2A, DUS3L, WDR54
Mixed, incl. PKC-activated protein phosphatase-1 inhibitor, and DC-UbP/UBTD2, N-terminal domain: UBTD1, ANKRD2, ERMP1, SLC16A13, TASP1, E1B7I6_BOVIN, LOC617463, KIAA2026
Mixed, incl. Malate transport, and Olfactory Signaling Pathway: TMEM217, FUT11, PTGR2, CPNE1, RNASE6, REPS1, C2CD2L, SLC25A14, ZBTB40, SLC25A30, CLCC1, SLC12A4, OR4D11, GPRASP1, LOC618112, TENT5D, LOC511509, LOC615901, IRGQ, SSC5D, LOC526294, TMEM135
Mostly uncharacterized, incl. Oxidoreductase, N-terminal domain, and Alpha-(1, 3)-fucosyltransferase, metazoan: FUT11, PTGR2, RNASE6, SLC25A14, OR4D11, GPRASP1, LOC618112, TENT5D, LOC511509, LOC615901, SSC5D, LOC526294
CCR4-NOT complex: CNOT9, CNOT10, CNOT11, CNOT8, CNOT3, CNOT6, CNOT7, CNOT1, CNOT2, CNOT4, CNOT6L
Mixed, incl. Alpha-(1, 3)-fucosyltransferase, metazoan, and Detection of bacterial lipoprotein: FUT11, RNASE6, LOC511509, SSC5D, LOC526294
Mixed, incl. Oxidoreductase, N-terminal domain, and GPCR-associated sorting protein 1-3: PTGR2, SLC25A14, OR4D11, GPRASP1, TENT5D
Mixed, incl. Protein of unknown function DUF4534, and C2 domain-containing protein 2-like: TMEM217, CPNE1, REPS1, C2CD2L, ZBTB40, SLC25A30, CLCC1, SLC12A4, IRGQ, TMEM135
Mixed, incl. IRG-type guanine nucleotide-binding (G) domain, and Positive regulation of tumor necrosis factor-mediated signaling pathway: CPNE1, REPS1, ZBTB40, IRGQ, TMEM135
CCR4-NOT core complex, and CCR4-NOT complex: CNOT9, CNOT10, CNOT11, CNOT3, CNOT1, CNOT2
Mixed, incl. Protein of unknown function DUF4534, and C2 domain-containing protein 2-like: TMEM217, C2CD2L, SLC25A30, CLCC1, SLC12A4
Mixed, incl. Beta-lactamase-related, and Transmembrane protein 151: NAALAD2, SCOC, ACBD7, FEZ2, E1BKE6_BOVIN, LACTB, TRIM64, RIMS3, LOC789748, TMEM253, RABGAP1, FEZ1, TMEM151A, LACTBL1, PXT1, PDGFRL, TMEM151B, ENSBTAP00000070668, LOC616957
Mixed, incl. Transmembrane protein 151, and Short coiled-coil protein: SCOC, ACBD7, FEZ2, RIMS3, TMEM253, RABGAP1, FEZ1, TMEM151A, PXT1, PDGFRL, TMEM151B, ENSBTAP00000070668, LOC616957
Mixed, incl. Transmembrane protein 151, and Kinesin-like: ACBD7, RABGAP1, TMEM151A, PXT1, TMEM151B, LOC616957
Short coiled-coil protein, and Fasciculation and elongation protein zeta, FEZ: SCOC, FEZ2, RIMS3, FEZ1, PDGFRL, ENSBTAP00000070668
Beta-lactamase-related, and Transferrin receptor-like dimerisation domain: NAALAD2, E1BKE6_BOVIN, LACTB, TRIM64, LACTBL1
Mostly uncharacterized, incl. Determination of ventral identity, and Hemidesmosome assembly: UBAP2, SAMD4A, SMCP, BCL2L12, AIDA, FAM210A, UHRF1BP1, FAM161A, TMEM170B, PWWP2A, LOC613282, STAB1, TCP11, MFAP3, ARMCX2, CCDC70, ZMYM2, TMEM168, ZSCAN10, CCDC69, PERP-2, DST, SPATA1, PXK, ILRUN, BBX, ENSBTAP00000067574, UBE2R2, DEF6, FAM219B, ANKS1A, DST-2
Mostly uncharacterized, incl. Determination of ventral identity, and Hemidesmosome assembly: UBAP2, SMCP, AIDA, UHRF1BP1, FAM161A, PWWP2A, LOC613282, STAB1, TCP11, ZMYM2, DST, SPATA1, PXK, ILRUN, BBX, ENSBTAP00000067574, UBE2R2, DEF6, FAM219B, ANKS1A, DST-2
